A KEGG organism pathway
Organism: Methanomicrobium antiquum (Prokaryotes > Archaea > Methanobacteriota > Methanomicrobium)
Derived from the reference map by orthology, which does not show that the pathway is active here.

## Reactions
  L-Aspartate => 4-Phospho-L-aspartate. ATP + L-Aspartate <=> ADP + 4-Phospho-L-aspartate (R00480, EC 2.7.2.4). Catalysed by aspartate kinase: L1994_00370.
  Pyruvate + L-Aspartate 4-semialdehyde => (2S,4S)-4-Hydroxy-2,3,4,5-tetrahydrodipicolinate. L-Aspartate 4-semialdehyde + Pyruvate <=> (2S,4S)-4-Hydroxy-2,3,4,5-tetrahydrodipicolinate + H2O (R10147, EC 4.3.3.7). Catalysed by 4-hydroxy-tetrahydrodipicolinate synthase: dapA (L1994_05420).
  (2S,4S)-4-Hydroxy-2,3,4,5-tetrahydrodipicolinate => 2,3,4,5-Tetrahydrodipicolinate. 2,3,4,5-Tetrahydrodipicolinate + NAD+ + H2O <=> (2S,4S)-4-Hydroxy-2,3,4,5-tetrahydrodipicolinate + NADH + H+ (R04198, EC 1.17.1.8). Catalysed by 4-hydroxy-tetrahydrodipicolinate reductase: dapB (L1994_05415).
  (2S,4S)-4-Hydroxy-2,3,4,5-tetrahydrodipicolinate => 2,3,4,5-Tetrahydrodipicolinate. 2,3,4,5-Tetrahydrodipicolinate + NADP+ + H2O <=> (2S,4S)-4-Hydroxy-2,3,4,5-tetrahydrodipicolinate + NADPH + H+ (R04199, EC 1.17.1.8). Catalysed by 4-hydroxy-tetrahydrodipicolinate reductase: dapB.

## Other genes on the map
  asd (L1994_05405): aspartate-semialdehyde dehydrogenase [K00133; EC 1.2.1.11]

Name of this pathway: Monobactam biosynthesis - Methanomicrobium antiquum
KEGG pathway manq00261
Class: Metabolism > Biosynthesis of other secondary metabolites
